Gut microbiome atlas model msp_1600: alpha-Linolenic acid metabolism
Organism: unclassified Porphyromonas (metagenomic species pangenome msp_1600)
3 reactions.
The model file names no subsystems; reactions are grouped by the subsystem or pathway that their identifiers have in BiGG, VMH, KEGG or MetaCyc, so a group may be only a fragment of its pathway.

1. rxn07679, EC 4.2.1.17, 4.2.1.74
   H2O + trans-2-Enoyl-OPC8-CoA → 3-Hydroxy-OPC8-CoA  (cytosol)

2. rxn07683, EC 4.2.1.17, 4.2.1.74
   H2O + trans-2-Enoyl-OPC6-CoA → 3-Hydroxy-OPC6-CoA  (cytosol)

3. rxn07687, EC 4.2.1.17, 4.2.1.74
   H2O + trans-2-Enoyl-OPC4-CoA → 3-Hydroxy-OPC4-CoA  (cytosol)